MapMan bin: Solute transport > carrier-mediated transport > DMT superfamily > NST-TPT group > nucleotide sugar transporter (UTR6)
Species: Lotus japonicus
Database: MapMan bin assignment (PLAZA 5.0)
Identifier: 24.2.1.1.6
Parent bin: Solute transport > carrier-mediated transport > DMT superfamily > NST-TPT group

Genes assigned to this bin (1):
- Lj5g0027220
